L-methionine biosynthesis via de novo pathway in Moorena bouillonii PNG

Class: Amino-acid biosynthesis. Proteins placed by automatic annotation (unreviewed entries).

Sub-pathway: L-homoserine from L-aspartate
Step 1 of 3: aspartate kinase (EC 2.7.2.4). Genes: BJP37_10775 (A0A1U7N0H5), BJP37_31110 (A0A1U7NA40)
  L-aspartate + ATP = 4-phospho-L-aspartate + ADP [RHEA:23776]
Step 2 of 3: aspartate-semialdehyde dehydrogenase (EC 1.2.1.11). Genes: asd (BJP37_21265, A0A1U7N5F0)
  L-aspartate 4-semialdehyde + phosphate + NADP(+) = 4-phospho-L-aspartate + NADPH + H(+) [RHEA:24284]
Step 3 of 3: homoserine dehydrogenase (EC 1.1.1.3). Genes: BJP37_19880 (A0A1U7N4S1)
  L-homoserine + NADP(+) = L-aspartate 4-semialdehyde + NADPH + H(+) [RHEA:15761]

Sub-pathway: L-methionine from L-homocysteine (MetH route)
Step 1 of 1: methionine synthase (EC 2.1.1.13). Genes: BJP37_11625 (A0A1U7N0W2)
  (6S)-5-methyl-5,6,7,8-tetrahydrofolate + L-homocysteine = (6S)-5,6,7,8-tetrahydrofolate + L-methionine [RHEA:11172]
